Glycerophospholipid metabolism - Coprothermobacter proteolyticus
KEGG pathway cpo00564
Organism: Coprothermobacter proteolyticus (Prokaryotes > Bacteria > Coprothermobacterota > Coprothermobacter)
Derived from the reference map by orthology, which does not show that the pathway is active here.
Class: Metabolism > Lipid metabolism

Reactions:
Phosphatidate => CDP-diacylglycerol. CTP + Phosphatidate <=> Diphosphate + CDP-diacylglycerol (R01799, EC 2.7.7.41). Catalysed by phosphatidate cytidylyltransferase: COPRO5265_01780.
sn-Glycero-3-phosphocholine => sn-Glycerol 3-phosphate + Choline. sn-Glycero-3-phosphocholine + H2O <=> Choline + sn-Glycerol 3-phosphate (R01030, EC 3.1.4.46). Catalysed by glycerophosphoryl diester phosphodiesterase: COPRO5265_0267.
Glycerone phosphate => sn-Glycerol 1-phosphate. sn-Glycerol 1-phosphate + NAD+ <=> Glycerone phosphate + NADH + H+ (R05679, EC 1.1.1.261). Catalysed by glycerol-1-phosphate dehydrogenase [NAD(P)+]: COPRO5265_0587.
2,3-Bis-(O-geranylgeranyl)-sn-glycerol 1-phosphate => 2,3-Bis-(O-phytanyl)-sn-glycerol 1-phosphate. 2,3-Bis-(O-phytanyl)-sn-glycerol 1-phosphate + 8 NAD+ <=> 2,3-Bis-(O-geranylgeranyl)-sn-glycerol 1-phosphate + 8 NADH + 8 H+ (R10325, EC 1.3.1.101). Catalysed by digeranylgeranylglycerophospholipid reductase: COPRO5265_1158.
2,3-Bis-(O-geranylgeranyl)-sn-glycerol 1-phosphate => 2,3-Bis-(O-phytanyl)-sn-glycerol 1-phosphate. 2,3-Bis-(O-phytanyl)-sn-glycerol 1-phosphate + 8 NADP+ <=> 2,3-Bis-(O-geranylgeranyl)-sn-glycerol 1-phosphate + 8 NADPH + 8 H+ (R10326, EC 1.3.1.101). Catalysed by digeranylgeranylglycerophospholipid reductase: COPRO5265_1158.
2,3-Bis-(O-geranylgeranyl)-sn-glycerol 1-phosphate => 2,3-Bis-(O-phytanyl)-sn-glycerol 1-phosphate. 2,3-Bis-(O-phytanyl)-sn-glycerol 1-phosphate + Acceptor <=> 2,3-Bis-(O-geranylgeranyl)-sn-glycerol 1-phosphate + Reduced acceptor (R10331, EC 1.3.7.11). Catalysed by digeranylgeranylglycerophospholipid reductase: COPRO5265_1158.
Glycerone phosphate => sn-Glycerol 1-phosphate. sn-Glycerol 1-phosphate + NADP+ <=> Glycerone phosphate + NADPH + H+ (R05680, EC 1.1.1.261). Catalysed by glycerol-1-phosphate dehydrogenase [NAD(P)+]: COPRO5265_0587.
sn-Glycerol 3-phosphate <=> Glycerone phosphate. sn-Glycerol 3-phosphate + FAD <=> Glycerone phosphate + FADH2 (R00848, EC 1.1.5.3). Catalysed by glycerol-3-phosphate dehydrogenase: COPRO5265_0270.
sn-Glycerol 3-phosphate => 1-Acyl-sn-glycerol 3-phosphate. Acyl phosphate + sn-Glycerol 3-phosphate <=> 1-Acyl-sn-glycerol 3-phosphate + Orthophosphate (R12241, EC 2.3.1.275). Catalysed by acyl phosphate:glycerol-3-phosphate acyltransferase: COPRO5265_0550, COPRO5265_1159, COPRO5265_0420.
sn-Glycero-3-phosphoethanolamine => Ethanolamine + sn-Glycerol 3-phosphate. sn-Glycero-3-phosphoethanolamine + H2O <=> Ethanolamine + sn-Glycerol 3-phosphate (R01470, EC 3.1.4.46). Catalysed by glycerophosphoryl diester phosphodiesterase: COPRO5265_0267.
